Glutamate metabolism in Vulcanibacillus modesticaldus BR
Subsystem of EMBL GEMs Vulcanibacillus modesticaldus BR, a genome-scale metabolic model of Vulcanibacillus modesticaldus BR. It holds 3 reactions and 3 genes.
The model file names no subsystems; reactions are grouped by the subsystem or pathway that their identifiers have in BiGG, VMH, KEGG or MetaCyc, so a group may be only a fragment of its pathway.

1. Glutamine synthetase (GLNS), EC 6.3.1.2
   ATP + L-Glutamate + Ammonium → ADP + L-Glutamine + H+ + Phosphate  (cytosol)
   Genes: WP_069655982.1

2. Glutaminase (GLUN), EC 6.3.5.5
   L-Glutamine + H2O → L-Glutamate + Ammonium  (cytosol)
   Genes: WP_069657165.1

3. Glutamate dehydrogenase  NAD (GLUDxi), EC 1.4.1.4
   L-Glutamate + H2O + NAD+ → 2-Oxoglutarate + H+ + NADH + Ammonium  (cytosol)
   Genes: WP_069657486.1

Genes: WP_069655982.1, WP_069657486.1, WP_069657165.1